Caprolactam degradation - Parvicella tangerina
KEGG pathway ptan00930
Organism: Parvicella tangerina (Prokaryotes > Bacteria > Bacteroidota > Parvicella)
Derived from the reference map by orthology, which does not show that the pathway is active here.
Only part of this genome's gene assignments is listed here.
Class: Metabolism > Xenobiotics biodegradation and metabolism

## Reactions
- Cyclohexane => Cyclohexanol. Cyclohexane + Oxygen + NADH + H+ <=> Cyclohexanol + NAD+ + H2O (R06945, EC 1.14.15.3). Catalysed by alkane 1-monooxygenase: alkB1 (CRYO30217_02583).
